# Mycolic acid biosynthesis - Lactococcus garvieae Lg2
KEGG pathway lgv00074
Organism: Lactococcus garvieae Lg2 (Prokaryotes > Bacteria > Bacilli > Lactococcus)
The steps and any description are KEGG's general ones. This genome's genes are matched to them by orthology.
Class: Metabolism > Lipid metabolism

Mycolic acids are alpha-alkyl, beta-hydroxy long-chain fatty acids, which are essential components of the cell walls of mycobacteria and related bacteria such as Nocardia and Rhodococcus. The structures of mycolic acids are composed of a meromycolic chain and an alpha-branch. Functional groups and carbon chain lengths vary depending on the genus, species and strain levels of bacteria. Corynebacteria also synthesize mycolic acids, called corynomycolic acids, which are shorter and less modified than mycobacterial mycolic acids. In mycobacteria, the biosynthetic pathway starts with de novo synthesis and elongation of fatty acids by FAS I and FAS II, respectively. FAS II products undergo further elongation, desaturation and modification to produce meromycolic acids, while carboxylation of very-long-chain acyl-CoA further elongated by FAS I yields carboxyacyl-CoA (alpha-branch). Mycolic beta-ketoester formed by condensation of the activated meromycolic chain and the carboxylated acyl chain, upon reduction, leads to the mature mycolate, TMM (trehalose monomycolate). Mycolyltransferase (Ag85) then catalyzes the transfer of a mycolate from TMM to the cell wall arabinogalactan and to other TMMs to form mAGP and TDM (trehalose dimycolate), respectively.

Reactions:
- Malonyl-CoA + Acyl-carrier protein => Malonyl-[acyl-carrier protein]. Malonyl-CoA + Acyl-carrier protein <=> CoA + Malonyl-[acyl-carrier protein] (R01626, EC 2.3.1.39). Catalysed by [acyl-carrier-protein] S-malonyltransferase: LCGL_0534.
- Apo-[acyl-carrier protein] => Acyl-carrier protein. CoA + Apo-[acyl-carrier protein] <=> Adenosine 3',5'-bisphosphate + Acyl-carrier protein (R01625, EC 2.7.8.7). Catalysed by holo-[acyl-carrier protein] synthase: LCGL_0579.

Other genes on the map:
- LCGL_0533: acyl carrier protein [K02078]
